Bacterial chemotaxis - Alloacidobacterium dinghuense
KEGG pathway adin02030
Organism: Alloacidobacterium dinghuense (Prokaryotes > Bacteria > Acidobacteriota > Alloacidobacterium)
Projected from a reference pathway through KEGG orthologs, so not all of it need apply to this organism.
Class: Cellular Processes > Cell motility

Interactions and regulation (reference wiring, genes placed by orthology):
H7849_04830 [cheA] activates H7849_04840 [cheY]/H7849_09735 [cheY] and H7849_17425 [cheB] group (H7849_17425 [cheB], H7849_04845 [cheB], H7849_17415 [cheBR], H7849_22090 [cheBR]) by phosphorylation.
H7849_17425 [cheB] group activates and inhibits H7849_11055 [mcp] by demethylation.
H7849_11055 [mcp] activates the complex of H7849_04835 [cheW] + H7849_04830 [cheA].
H7849_04840 [cheY]/H7849_09735 [cheY] acts indirectly on the complex of H7849_09790 [fliN] + H7849_09750 [fliM] + fliG.
The complex of H7849_09790 [fliN] + H7849_09750 [fliM] + fliG acts indirectly on the complex of H7849_11520 [motA] + H7849_11525 [motB].
H7849_04850 [cheR] group (H7849_04850 [cheR], H7849_06040 [cheR], H7849_17415 [cheBR], H7849_22090 [cheBR]) activates and inhibits H7849_11055 [mcp] by methylation.
H7849_09730 [cheX] inhibits H7849_04840 [cheY]/H7849_09735 [cheY] by dephosphorylation.
H7849_09790 [fliN] inhibits H7849_04840 [cheY]/H7849_09735 [cheY] by dephosphorylation.
D-Ribose activates H7849_19220 [rbsB]/H7849_00700 [rbsB]/H7849_02895 [rbsB].
Dipeptide activates H7849_03225 [dppA].

Genes:
H7849_11055: methyl-accepting chemotaxis protein [K03406]
H7849_19220: substrate-binding domain-containing protein [K10439]
H7849_00700: substrate-binding domain-containing protein [K10439]
H7849_02895: substrate-binding domain-containing protein [K10439]
H7849_03225: ABC transporter substrate-binding protein [K12368]
H7849_04830: chemotaxis protein CheA [K03407; EC 2.7.13.3]
H7849_04835: chemotaxis protein CheW [K03408]
H7849_04840: response regulator [K03413]
H7849_09735: response regulator [K03413]
H7849_09730: chemotaxis protein CheX [K03409]
H7849_17425: chemotaxis protein CheB [K03412; EC 3.1.1.61, 3.5.1.44]
H7849_04845: chemotaxis response regulator protein-glutamate methylesterase [K03412; EC 3.1.1.61, 3.5.1.44]
H7849_17415: PAS domain-containing protein [K13924; EC 2.1.1.80, 3.1.1.61]
H7849_22090: PAS domain-containing protein [K13924; EC 2.1.1.80, 3.1.1.61]
H7849_04850: protein-glutamate O-methyltransferase CheR [K00575; EC 2.1.1.80]
H7849_06040: hypothetical protein [K00575; EC 2.1.1.80]
fliG (H7849_09825): flagellar motor switch protein FliG [K02410]
H7849_09750: FliM/FliN family flagellar motor switch protein [K02416]
H7849_09790: FliM/FliN family flagellar motor switch protein [K02417]
H7849_11520: flagellar motor protein [K02556]
H7849_11525: OmpA family protein [K02557]
